Bacterial chemotaxis - Actinobacillus suis ATCC 33415
KEGG pathway ass02030
Organism: Actinobacillus suis ATCC 33415 (Prokaryotes > Bacteria > other Gammaproteobacteria > Actinobacillus)
Derived from the reference map by orthology, which does not show that the pathway is active here.
Class: Cellular Processes > Cell motility

## Interactions and regulation (reference wiring, genes placed by orthology)
  Key: -> activation, -| inhibition, => induced expression, =| repressed expression, --- binding, -+- dissociation, ..> indirect effect, -/- lost interaction, ... state change.
  Maltose -> malE
  D-Ribose -> ASU1_09300 [rbsB]
  D-Galactose -> ASU1_04780 [mglB]/ASU1_08870 [mglB]
  Dipeptide -> ASU1_04985 [dppA] group (ASU1_04985 [dppA], ASU1_06930 [dppA], ASU1_06935 [dppA], ASU1_11170 [dppA])

## Genes
  malE (ASU1_00655): maltose ABC transporter periplasmic protein [K10108]
  ASU1_09300: D-ribose transporter subunit RbsB [K10439]
  ASU1_04780: D-galactose-binding periplasmic protein [K10540]
  ASU1_08870: methyl-galactoside ABC transporter galactose-binding periplasmic protein MglB [K10540]
  ASU1_04985: heme-binding protein A [K12368]
  ASU1_06930: dipeptide transport protein [K12368]
  ASU1_06935: dipeptide transport protein [K12368]
  ASU1_11170: Heme-binding protein A [K12368]
